# Propanoate metabolism - Methanococcoides burtonii
KEGG pathway mbu00640
Organism: Methanococcoides burtonii (Prokaryotes > Archaea > Methanobacteriota > Methanococcoides)
Projected from a reference pathway through KEGG orthologs, so not all of it need apply to this organism.
Class: Metabolism > Carbohydrate metabolism

[Reactions]
(Z)-But-2-ene-1,2,3-tricarboxylate <=> (2S,3R)-3-Hydroxybutane-1,2,3-tricarboxylate. (2S,3R)-3-Hydroxybutane-1,2,3-tricarboxylate <=> (Z)-But-2-ene-1,2,3-tricarboxylate + H2O (R04425, EC 4.2.1.99). Catalysed by aconitate hydratase 2 / 2-methylisocitrate dehydratase: acnB (Mbur_0316).
Propanoyl-CoA <=> Propionyladenylate. Propionyladenylate + CoA <=> AMP + Propanoyl-CoA (R00926, EC 6.2.1.1). Catalysed by acetyl-CoA synthetase: Mbur_0608, Mbur_0999, Mbur_1137.
Propionyladenylate <=> Propanoate. ATP + Propanoate <=> Diphosphate + Propionyladenylate (R01354, EC 6.2.1.1). Catalysed by acetyl-CoA synthetase: Mbur_0608, Mbur_0999, Mbur_1137.
Propanoate <=> Propanoyl-CoA. ATP + Propanoate + CoA <=> ADP + Orthophosphate + Propanoyl-CoA (R00920, EC 6.2.1.13). Catalysed by acetate---CoA ligase (ADP-forming): Mbur_1347.
Propanoyl-CoA => 2-Oxobutanoate. 2 Oxidized ferredoxin + 2-Oxobutanoate + CoA <=> 2 Reduced ferredoxin + Propanoyl-CoA + CO2 + 2 H+ (R01199, EC 1.2.7.1). Catalysed by pyruvate ferredoxin oxidoreductase alpha subunit: porA (Mbur_2157); pyruvate ferredoxin oxidoreductase beta subunit: Mbur_2158; pyruvate ferredoxin oxidoreductase delta subunit: Mbur_2156; pyruvate ferredoxin oxidoreductase gamma subunit: Mbur_2155.
